L-threonine biosynthesis in Seinonella peptonophila

Class: Amino-acid biosynthesis. Proteins placed by automatic annotation (unreviewed entries).

Sub-pathway: L-threonine from L-aspartate
Step 1 of 5: aspartate kinase (EC 2.7.2.4). Genes: SAMN05444392_101809 (A0A1M4U4U5), SAMN05444392_11547 (A0A1M5AQP4)
  L-aspartate + ATP = 4-phospho-L-aspartate + ADP [RHEA:23776]
Step 2 of 5: aspartate-semialdehyde dehydrogenase (EC 1.2.1.11). Genes: asd (SAMN05444392_11546, A0A1M5ARJ0)
  L-aspartate 4-semialdehyde + phosphate + NADP(+) = 4-phospho-L-aspartate + NADPH + H(+) [RHEA:24284]
Step 3 of 5: homoserine dehydrogenase (EC 1.1.1.3). Genes: SAMN05444392_102474 (A0A1M4VQL3)
  L-homoserine + NADP(+) = L-aspartate 4-semialdehyde + NADPH + H(+) [RHEA:15761]
Step 4 of 5: homoserine kinase (EC 2.7.1.39). Genes: thrB (SAMN05444392_101622, A0A1M4TST1)
  L-homoserine + ATP = O-phospho-L-homoserine + ADP + H(+) [RHEA:13985]
Step 5 of 5: threonine synthase (EC 4.2.3.1). Genes: SAMN05444392_101623 (A0A1M4TSW2)
  O-phospho-L-homoserine + H2O = L-threonine + phosphate [RHEA:10840]
